Folate Metabolism in Xylanimonas cellulosilytica DSM 15894
Subsystem of EMBL GEMs Xylanimonas cellulosilytica DSM 15894, a genome-scale metabolic model of Xylanimonas cellulosilytica DSM 15894. It holds 13 reactions and 10 genes.
The model file names no subsystems; reactions are grouped by the subsystem or pathway that their identifiers have in BiGG, VMH, KEGG or MetaCyc, so a group may be only a fragment of its pathway.

reaction | equation | compartment | EC | gene rule | PMID
GCALDD: Glycolaldehyde dehydrogenase | Glycolaldehyde + H2O + NAD+ → Glycolate + 2 H+ + NADH | cytosol | 1.2.1.21 | - | -
HPPK: 2-amino-4-hydroxy-6-hydroxymethyldihydropteridine diphosphokinase | ATP + 2 Amino 4 hydroxy 6 hydroxymethyl 7 8 dihydropteridine → AMP + H+ + 2 Amino 4 hydroxy 6 hydroxymethyl 7 8 dihydropteridine diphosphate | cytosol | - | WP_012879732.1 | -
FOLD3: Dihydropteroate synthase | 4-Aminobenzoate + 2 Amino 4 hydroxy 6 hydroxymethyl 7 8 dihydropteridine diphosphate → Dihydropteroate + Diphosphate | cytosol | 2.5.1.15 | WP_012877751.1 or WP_012879732.1 or WP_012879733.1 | -
DHFOR2: Dihydrofolate reductase | 7,8-Dihydrofolate + NADP+ ⇌ NADPH + Folate | cytosol | - | - | -
FOLR2: Folate reductase | NADPH + Folate → 7,8-Dihydrofolate + NADP+ | cytosol | 1.5.1.3 | WP_012879589.1 | -
FOMETRi: Aminomethyltransferase | 5-Formyltetrahydrofolate + H+ → H2O + 5,10-Methenyltetrahydrofolate | cytosol | 2.1.2.10 | WP_012876831.1 or WP_012879569.1 | -
MTHFC: Methenyltetrahydrofolate cyclohydrolase | H2O + 5,10-Methenyltetrahydrofolate ⇌ 10-Formyltetrahydrofolate + H+ | cytosol | 3.5.4.9 | WP_012877536.1 | -
FTHFD: Formyltetrahydrofolate deformylase | 10-Formyltetrahydrofolate + H2O → Formate + H+ + 5,6,7,8-Tetrahydrofolate | cytosol | 3.5.1.10 | WP_012877529.1 | -
GLYCL: Glycine Cleavage System | Glycine + NAD+ + 5,6,7,8-Tetrahydrofolate → CO2 + 5,10-Methylenetetrahydrofolate + NADH + Ammonium | cytosol | 2.1.2.10 | WP_012876832.1 | -
MTHFD: Methylenetetrahydrofolate dehydrogenase (NADP) | 5,10-Methylenetetrahydrofolate + NADP+ ⇌ 5,10-Methenyltetrahydrofolate + NADPH | cytosol | 1.5.1.5 | WP_012877536.1 | -
THFAT: Tetrahydrofolate aminomethyltransferase | H2O + 5,10-Methenyltetrahydrofolate → 5-Formyltetrahydrofolate + H+ | cytosol | 2.1.2.10 | - | -
MTHFD2i: Methylenetetrahydrofolate dehydrogenase  NAD | 5,10-Methylenetetrahydrofolate + NAD+ → 5,10-Methenyltetrahydrofolate + NADH | cytosol | 1.5.1.15 | WP_012877536.1 | -
MTHFR2: 5,10-methylenetetrahydrofolate reductase (NADH) | 2 H+ + 5,10-Methylenetetrahydrofolate + NADH → 5-Methyltetrahydrofolate + NAD+ | cytosol | 1.5.1.20 | WP_012876837.1 | -